RNA polymerase - Sellimonas intestinalis
KEGG pathway sint03020
Organism: Sellimonas intestinalis (Prokaryotes > Bacteria > Clostridia > Sellimonas)
Genes are placed on KEGG's reference pathway by orthology. The organism may not use every step.
Class: Genetic Information Processing > Transcription

[Genes]
K5I26_04670: DNA-directed RNA polymerase subunit beta [K03043; EC 2.7.7.6]
rpoC (K5I26_04675): DNA-directed RNA polymerase subunit beta' [K03046; EC 2.7.7.6]
K5I26_00205: DNA-directed RNA polymerase subunit alpha [K03040; EC 2.7.7.6]
rpoZ (K5I26_10010): DNA-directed RNA polymerase subunit omega [K03060; EC 2.7.7.6]
